A KEGG organism pathway
Organism: Wohlfahrtiimonas chitiniclastica (Prokaryotes > Bacteria > other Gammaproteobacteria > Wohlfahrtiimonas)
The steps and any description are KEGG's general ones. This genome's genes are matched to them by orthology.

Reactions
* Ubiquinone + NADH + H+ => Ubiquinol + NAD+. Ubiquinone + NADH + H+ + 4 H+ <=> Ubiquinol + NAD+ + 4 H+ (R11945, EC 7.1.1.2). Catalysed by NADH-quinone oxidoreductase subunit A: ndhC (PE074_02660).

Other genes on the map
* PE074_02665: NADH-quinone oxidoreductase subunit
* PE074_02670: NADH-quinone oxidoreductase subunit

Name of this pathway: Oxidative phosphorylation - Wohlfahrtiimonas chitiniclastica
KEGG pathway wcn00190
Class: Metabolism > Energy metabolism

Modules complete in this genome
* NADH:quinone oxidoreductase, prokaryotes (M00144)
* Succinate dehydrogenase, prokaryotes (M00149)
* Cytochrome bc1 complex respiratory unit (M00151)
* Cytochrome o ubiquinol oxidase (M00417)
* F-type ATPase, prokaryotes and chloroplasts (M00157)
